Pathway: Pinene, camphor and geraniol degradation - Dermatobacter hominis
KEGG pathway dhi00907
Organism: Dermatobacter hominis (Prokaryotes > Bacteria > Actinomycetota > Dermatobacter)
The steps and any description are KEGG's general ones. This genome's genes are matched to them by orthology.
Class: Metabolism > Metabolism of terpenoids and polyketides

## Reactions
* 3-Hydroxy-3-(4-methylpent-3-en-1-yl)glutaryl-CoA => 7-Methyl-3-oxo-6-octenoyl-CoA. 3-Hydroxy-3-(4-methylpent-3-en-1-yl)glutaryl-CoA <=> 7-Methyl-3-oxo-6-octenoyl-CoA + Acetate (R08090, EC 4.1.3.4). Catalysed by hydroxymethylglutaryl-CoA lyase: LH044_05425.
* 7-Methyl-3-oxo-6-octenoyl-CoA => 5-Methylhex-4-enoyl-CoA. 7-Methyl-3-oxo-6-octenoyl-CoA + CoA <=> 5-Methylhex-4-enoyl-CoA + Acetyl-CoA (R08091, EC 2.3.1.16). Catalysed by acetyl-CoA acyltransferase: LH044_12915, LH044_17595, LH044_08445.
* (2E)-5-Methylhexa-2,4-dienoyl-CoA => 3-Hydroxy-5-methylhex-4-enoyl-CoA. (2E)-5-Methylhexa-2,4-dienoyl-CoA + H2O <=> 3-Hydroxy-5-methylhex-4-enoyl-CoA (R08093, EC 4.2.1.17). Catalysed by enoyl-CoA hydratase: LH044_04725, LH044_06350, LH044_09100.
* 5-Methyl-3-oxo-4-hexenoyl-CoA => 3-Methylcrotonyl-CoA. 5-Methyl-3-oxo-4-hexenoyl-CoA + CoA <=> 3-Methylcrotonyl-CoA + Acetyl-CoA (R08095, EC 2.3.1.16). Catalysed by acetyl-CoA acyltransferase: LH044_12915, LH044_17595, LH044_08445.
* cis-2-Methyl-5-isopropylhexa-2,5-dienoyl-CoA => 3-Hydroxy-2,6-dimethyl-5-methylene-heptanoyl-CoA. cis-2-Methyl-5-isopropylhexa-2,5-dienoyl-CoA + H2O <=> 3-Hydroxy-2,6-dimethyl-5-methylene-heptanoyl-CoA (R06411, EC 4.2.1.17). Catalysed by enoyl-CoA hydratase: LH044_04725, LH044_06350, LH044_09100.
* trans-2-Methyl-5-isopropylhexa-2,5-dienoyl-CoA => 3-Hydroxy-2,6-dimethyl-5-methylene-heptanoyl-CoA. trans-2-Methyl-5-isopropylhexa-2,5-dienoyl-CoA + H2O <=> 3-Hydroxy-2,6-dimethyl-5-methylene-heptanoyl-CoA (R06412, EC 4.2.1.17). Catalysed by enoyl-CoA hydratase: LH044_04725, LH044_06350, LH044_09100.
* Citronellyl-CoA => Geranoyl-CoA. Citronellyl-CoA + Acceptor <=> Geranoyl-CoA + Reduced acceptor (R08089, EC 1.3.99.-). Catalysed by citronellyl-CoA dehydrogenase: LH044_00985.

## Compounds on the reference map, across all species
Acetyl-CoA; 2-Methylpropanoyl-CoA; (+)-Camphor; (-)-Camphor; 3-(4-Methylpent-3-en-1-yl)pent-2-enedioyl-CoA; Geranial; Geraniol; Geranoyl-CoA; alpha-Pinene-oxide; 5-Oxo-1,2-campholide; (+)-Bornane-2,5-dione; 3-Methylcrotonyl-CoA; (+)-exo-5-Hydroxycamphor; (Z)-2-Methyl-5-isopropylhexa-2,5-dienal; 3-Hydroxy-3-(4-methylpent-3-en-1-yl)glutaryl-CoA; [(1R)-2,2,3-Trimethyl-5-oxocyclopent-3-enyl]acetyl-CoA; cis-Citral; (R)-(+)-Citronellal; beta-Citronellol; Nerol; alpha-Pinene; Pinocarvone; (S)-(-)-Citronellal; (-)-Citronellol; Myrtenol; Myrtenal; Myrtenic acid; Pinocarveol; trans-2-Methyl-5-isopropylhexa-2,5-dienal; trans-2-Methyl-5-isopropylhexa-2,5-dienoic acid; cis-2-Methyl-5-isopropylhexa-2,5-dienoic acid; trans-2-Methyl-5-isopropylhexa-2,5-dienoyl-CoA; cis-2-Methyl-5-isopropylhexa-2,5-dienoyl-CoA; 3-Hydroxy-2,6-dimethyl-5-methylene-heptanoyl-CoA; 2,6-Dimethyl-5-methylene-3-oxo-heptanoyl-CoA; 3-Isopropylbut-3-enoyl-CoA; 3-Isopropyl-3-butenoic acid; Geranic acid; Citronellate; Citronellyl-CoA; trans-Geranyl-CoA; 7-Methyl-3-oxo-6-octenoyl-CoA; (2E)-5-Methylhexa-2,4-dienoyl-CoA; 3-Hydroxy-5-methylhex-4-enoyl-CoA; 5-Methylhex-4-enoyl-CoA; 5-Methyl-3-oxo-4-hexenoyl-CoA; [(1R)-2,2,3-Trimethyl-5-oxocyclopent-3-enyl]acetate; Bornane-2,6-dione; [(2R)-3,3,4-Trimethyl-6-oxo-3,6-dihydro-1H-pyran-2-yl]acetyl-CoA; (+)-6-exo-Hydroxycamphor; (+)-6-endo-Hydroxycamphor; [(1S)-4-Hydroxy-2,2,3-trimethylcyclopent-3-enyl]acetate; (-)-Bornane-2,5-dione; (-)-5-Oxo-1,2-campholide; (-)-3-exo-Hydroxycamphor

## Related pathways
* Valine, leucine and isoleucine degradation; Limonene degradation
